A KEGG organism pathway
Organism: Miniopterus natalensis (Natal long-fingered bat) (Eukaryotes > Animals > Mammals > Chiroptera)
Derived from the reference map by orthology, which does not show that the pathway is active here.

## Interactions and regulation (reference wiring, genes placed by orthology)
  GRM7 activates GNAI3 group (GNAI3, GNAI1, GNAI2, GNAO1, GNB1, GNB2, GNB3, GNB4, GNB5, GNG2, GNG3, GNG4, GNG5, GNG7, GNG8, GNG10, GNG11, GNG14, GNG12, GNG13, GNGT1, GNGT2, 107541861 [GNG10]).
  GNAI3 group activates KCNJ3.
  GNAI3 group inhibits ADCY1 group (ADCY1, ADCY2, ADCY3, ADCY4, ADCY5, ADCY6, ADCY7, ADCY8, ADCY9) and CACNA1A.
  ADCY1 group activates 3',5'-Cyclic AMP.
  3',5'-Cyclic AMP activates PRKACA/PRKACB.
  KCNJ3 inhibits CACNA1A.
  PPP3CA group (PPP3CA, PPP3CB, PPP3CC, PPP3R1) activates GRM5.
  GRM5 activates GRIN1 group (GRIN1, GRIN2A, GRIN2B, GRIN2C, GRIN2D, GRIN3A, GRIN3B), TRPC1, GNAQ and GNAS/107529353 [GNAS].
  GRM5 binds HOMER2/HOMER1/HOMER3.
  GRIN1 group binds DLG4.
  DLG4 binds DLGAP1.
  DLGAP1 binds SHANK1/SHANK2/SHANK3.
  SHANK1/SHANK2/SHANK3 binds HOMER2/HOMER1/HOMER3.
  HOMER2/HOMER1/HOMER3 binds HOMER2/HOMER1/HOMER3.
  HOMER2/HOMER1/HOMER3 binds GRM5.
  GNAS/107529353 [GNAS] activates ADCY1 group.
  ADCY1 group activates L-Glutamine.
  L-Glutamine activates PRKACA/PRKACB.
  GNAQ activates PLCB2 group (PLCB2, PLCB4, PLCB1, PLCB3).
  PLCB2 group activates D-myo-Inositol 1,4,5-trisphosphate and Diacylglycerol.
  Diacylglycerol activates PRKCA/PRKCB/PRKCG.
  PRKCA/PRKCB/PRKCG activates PLA2G4A group (PLA2G4A, PLA2G4D, PLA2G4F, PLA2G4E, JMJD7), PLD2/PLD1/107533526 [PLD1_2] and MAPK3/MAPK1.
  D-myo-Inositol 1,4,5-trisphosphate activates ITPR1/ITPR2/ITPR3.
  HOMER2/HOMER1/HOMER3 binds ITPR1/ITPR2/ITPR3.
  L-Glutamate activates GRM5, GRM3, GRM4/GRM8, GRM2/GRM3, GRIK1 group (GRIK1, GRIK2, GRIK3, GRIK4, GRIK5), GRIA1 group (GRIA1, GRIA2, GRIA3, GRIA4), GRIN1 group, GRM4/GRM6 and GRM7/GRM8.
  GRM2/GRM3 activates GNAI3 group and GRK2/GRK3.
  GRM4/GRM8 activates GNAI3 group.
  GRM2/GRM3 activates GNAI1 group (GNAI3, GNAI1, GNAI2, GNAO1).
  GNAI1 group inhibits ADCY1 group.
  GRM7/GRM8 activates GNAI1 group.
  GRM4/GRM6 activates GNAI1 group.
  Calcium cation activates PRKCA/PRKCB/PRKCG.

## Genes
  SLC38A1 (107528214): sodium-coupled neutral amino acid transporter 1 [K14990]
  SLC38A2 (107528216): sodium-coupled neutral amino acid transporter 2 isoform X1 [K14207]
  GLS2 (107546205): glutaminase liver isoform, mitochondrial isoform X1 [K01425; EC 3.5.1.2]
  GLS (107540656): glutaminase kidney isoform, mitochondrial isoform X1 [K01425; EC 3.5.1.2]
  SLC17A6 (107528546): vesicular glutamate transporter 2 [K12302]
  SLC17A8 (107545115): vesicular glutamate transporter 3 isoform X1 [K12302]
  SLC17A7 (107531888): vesicular glutamate transporter 1 [K12302]
  GRIK1 (107539897): glutamate receptor ionotropic, kainate 1 isoform X1 [K05201]
  GRIK2 (107542766): glutamate receptor ionotropic, kainate 2 [K05202]
  GRIK3 (107542581): glutamate receptor ionotropic, kainate 3 [K05203]
  GRIK4 (107540623): glutamate receptor ionotropic, kainate 4 isoform X1 [K05204]
  GRIK5 (107534236): glutamate receptor ionotropic, kainate 5 [K05205]
  GRIA1 (107537716): glutamate receptor 1 isoform X1 [K05197]
  GRIA2 (107527540): glutamate receptor 2 isoform X1 [K05198]
  GRIA3 (107524995): glutamate receptor 3 [K05199]
  GRIA4 (107532917): glutamate receptor 4 isoform X1 [K05200]
  GRIN1 (107536149): LOW QUALITY PROTEIN: glutamate receptor ionotropic, NMDA 1 [K05208]
  GRIN2A (107525462): glutamate receptor ionotropic, NMDA 2A isoform X1 [K05209]
  GRIN2B (107525331): glutamate receptor ionotropic, NMDA 2B [K05210]
  GRIN2C (107542924): glutamate receptor ionotropic, NMDA 2C [K05211]
  GRIN2D (107531815): glutamate receptor ionotropic, NMDA 2D [K05212]
  GRIN3A (107546596): glutamate receptor ionotropic, NMDA 3A [K05213]
  GRIN3B (107534564): LOW QUALITY PROTEIN: glutamate receptor ionotropic, NMDA 3B [K05214]
  PPP3CA (107545505): serine/threonine-protein phosphatase 2B catalytic subunit alpha isoform isoform X1 [K04348; EC 3.1.3.16]
  PPP3CB (107545813): serine/threonine-protein phosphatase 2B catalytic subunit beta isoform isoform X1 [K04348; EC 3.1.3.16]
  PPP3CC (107536108): serine/threonine-protein phosphatase 2B catalytic subunit gamma isoform isoform X1 [K04348; EC 3.1.3.16]
  PPP3R1 (107545969): calcineurin subunit B type 1 [K06268]
  DLG4 (107544252): disks large homolog 4 isoform X1 [K11828]
  DLGAP1 (107535931): disks large-associated protein 1 [K15008]
  SHANK1 (107531781): SH3 and multiple ankyrin repeat domains protein 1 [K15009]
  SHANK2 (107540356): SH3 and multiple ankyrin repeat domains protein 2 [K15009]
  SHANK3 (107536031): SH3 and multiple ankyrin repeat domains protein 3 [K15009]
  TRPC1 (107537975): short transient receptor potential channel 1 [K04964]
  GRM5 (107532400): metabotropic glutamate receptor 5 [K04604]
  HOMER2 (107539231): homer protein homolog 2 [K15010]
  HOMER1 (107535042): homer protein homolog 1 isoform X1 [K15010]
  HOMER3 (107535346): homer protein homolog 3 [K15010]
  GNAQ (107544926): guanine nucleotide-binding protein G(q) subunit alpha [K04634]
  PLCB2 (107542967): 1-phosphatidylinositol 4,5-bisphosphate phosphodiesterase beta-2 [K05858; EC 3.1.4.11]
  PLCB4 (107536366): 1-phosphatidylinositol 4,5-bisphosphate phosphodiesterase beta-4 isoform X1 [K05858; EC 3.1.4.11]
  PLCB1 (107536369): 1-phosphatidylinositol 4,5-bisphosphate phosphodiesterase beta-1 [K05858; EC 3.1.4.11]
  PLCB3 (107539797): 1-phosphatidylinositol 4,5-bisphosphate phosphodiesterase beta-3 [K05858; EC 3.1.4.11]
  PRKCA (107538300): protein kinase C alpha type [K02677; EC 2.7.11.13]
  PRKCB (107544745): protein kinase C beta type [K19662; EC 2.7.11.13]
  PRKCG (107540426): protein kinase C gamma type [K19663; EC 2.7.11.13]
  ITPR1 (107529142): inositol 1,4,5-trisphosphate receptor type 1 [K04958]
  ITPR2 (107525255): inositol 1,4,5-trisphosphate receptor type 2 [K04959]
  ITPR3 (107541588): inositol 1,4,5-trisphosphate receptor type 3 [K04960]
  PLA2G4A (107546298): cytosolic phospholipase A2 isoform X1 [K16342; EC 3.1.1.4]
  PLA2G4D (107536544): cytosolic phospholipase A2 delta [K16342; EC 3.1.1.4]
  PLA2G4F (107536549): cytosolic phospholipase A2 zeta [K16342; EC 3.1.1.4]
  PLA2G4E (107536550): cytosolic phospholipase A2 epsilon [K16342; EC 3.1.1.4]
  JMJD7 (107536561): cytosolic phospholipase A2 beta isoform X1 [K16342; EC 3.1.1.4]
  PLD2 (107528068): phospholipase D2 [K01115; EC 3.1.4.4]
  PLD1 (107529520): phospholipase D1 [K01115; EC 3.1.4.4]
  107533526: phospholipase D1 [K01115; EC 3.1.4.4]
  MAPK3 (107541504): LOW QUALITY PROTEIN: mitogen-activated protein kinase 3 [K04371; EC 2.7.11.24]
  MAPK1 (107530451): mitogen-activated protein kinase 1 [K04371; EC 2.7.11.24]
  GNAS (107529329): guanine nucleotide-binding protein G(s) subunit alpha isoforms short isoform X1 [K04632]
  107529353: neuroendocrine secretory protein 55-like [K04632]
  ADCY1 (107526004): adenylate cyclase type 1 [K08041; EC 4.6.1.1]
  ADCY2 (107540528): adenylate cyclase type 2 [K08042; EC 4.6.1.1]
  ADCY3 (107534062): adenylate cyclase type 3 [K08043; EC 4.6.1.1]
  ADCY4 (107531740): adenylate cyclase type 4 [K08044; EC 4.6.1.1]
  ADCY5 (107527242): adenylate cyclase type 5 isoform X1 [K08045; EC 4.6.1.1]
  ADCY6 (107528232): adenylate cyclase type 6 isoform X1 [K08046; EC 4.6.1.1]
  ADCY7 (107531029): adenylate cyclase type 7 [K08047; EC 4.6.1.1]
  ADCY8 (107539500): adenylate cyclase type 8 isoform X1 [K08048; EC 4.6.1.1]
  ADCY9 (107535777): adenylate cyclase type 9 isoform X1 [K08049; EC 4.6.1.1]
  PRKACA (107544336): cAMP-dependent protein kinase catalytic subunit alpha [K04345; EC 2.7.11.11]
  PRKACB (107543188): cAMP-dependent protein kinase catalytic subunit beta isoform X1 [K04345; EC 2.7.11.11]
  GRM2 (107540188): metabotropic glutamate receptor 2 [K04605]
  GRM3 (107541756): metabotropic glutamate receptor 3 [K04606]
  GRM4 (107545631): metabotropic glutamate receptor 4 [K04607]
  GRM6 (107529861): LOW QUALITY PROTEIN: metabotropic glutamate receptor 6 [K04608]
  GRM7 (107534797): metabotropic glutamate receptor 7 isoform X1 [K04609]
  GRM8 (107537364): metabotropic glutamate receptor 8 [K04610]
  GNAI3 (107545320): guanine nucleotide-binding protein G(k) subunit alpha [K04630]
  GNAI1 (107540752): guanine nucleotide-binding protein G(i) subunit alpha-1 [K04630]
  GNAI2 (107545079): guanine nucleotide-binding protein G(i) subunit alpha-2 [K04630]
  GNAO1 (107543463): guanine nucleotide-binding protein G(o) subunit alpha isoform X1 [K04534]
  GNB1 (107540160): guanine nucleotide-binding protein G(I)/G(S)/G(T) subunit beta-1 [K04536]
  GNB2 (107540939): guanine nucleotide-binding protein G(I)/G(S)/G(T) subunit beta-2 [K04537]
  GNB3 (107544078): guanine nucleotide-binding protein G(I)/G(S)/G(T) subunit beta-3 [K07825]
  GNB4 (107541113): guanine nucleotide-binding protein subunit beta-4 [K04538]
  GNB5 (107546541): guanine nucleotide-binding protein subunit beta-5 [K04539]
  GNG2 (107525867): guanine nucleotide-binding protein G(I)/G(S)/G(O) subunit gamma-2 [K07826]
  GNG3 (107543109): guanine nucleotide-binding protein G(I)/G(S)/G(O) subunit gamma-3 [K04540]
  GNG4 (107527185): guanine nucleotide-binding protein G(I)/G(S)/G(O) subunit gamma-4 [K04541]
  GNG5 (107543194): guanine nucleotide-binding protein G(I)/G(S)/G(O) subunit gamma-5 [K04542]
  GNG7 (107534609): guanine nucleotide-binding protein G(I)/G(S)/G(O) subunit gamma-7 [K04543]
  GNG8 (107536795): guanine nucleotide-binding protein G(I)/G(S)/G(O) subunit gamma-8 [K04544]
  107541861: guanine nucleotide-binding protein G(I)/G(S)/G(O) subunit gamma-10 [K04545]
  GNG10 (107537622): guanine nucleotide-binding protein G(I)/G(S)/G(O) subunit gamma-10-like [K04545]
  GNG11 (107541673): guanine nucleotide-binding protein G(I)/G(S)/G(O) subunit gamma-11 [K04546]
  GNG14 (107541527): guanine nucleotide-binding protein G(I)/G(S)/G(O) subunit gamma-7-like [K04347]
  GNG12 (107533406): guanine nucleotide-binding protein G(I)/G(S)/G(O) subunit gamma-12 [K04347]
  GNG13 (107533363): guanine nucleotide-binding protein G(I)/G(S)/G(O) subunit gamma-13 [K04547]
  GNGT1 (107541750): guanine nucleotide-binding protein G(T) subunit gamma-T1 [K04548]
  GNGT2 (107539173): guanine nucleotide-binding protein G(I)/G(S)/G(O) subunit gamma-T2 [K04549]
  GRK2 (107533587): beta-adrenergic receptor kinase 1 [K00910; EC 2.7.11.15]
  GRK3 (107533866): beta-adrenergic receptor kinase 2 isoform X1 [K00910; EC 2.7.11.15]
  KCNJ3 (107537431): LOW QUALITY PROTEIN: G protein-activated inward rectifier potassium channel 1 [K04997]
  CACNA1A (107541038): voltage-dependent P/Q-type calcium channel subunit alpha-1A [K04344]
  SLC1A2 (107531982): excitatory amino acid transporter 2 [K05613]
  SLC1A7 (107535429): excitatory amino acid transporter 5 [K05618]
  SLC1A1 (107538096): excitatory amino acid transporter 3 [K05612]
  SLC1A6 (107534309): excitatory amino acid transporter 4 [K05617]
  CACNA1C (107546425): voltage-dependent L-type calcium channel subunit alpha-1C isoform X1 [K04850]
  CACNA1D (107534931): voltage-dependent L-type calcium channel subunit alpha-1D isoform X1 [K04851]
  SLC1A3 (107545825): excitatory amino acid transporter 1 isoform X1 [K05614]
  GLUL (107546301): glutamine synthetase [K01915; EC 6.3.1.2]
  SLC38A3 (107529400): sodium-coupled neutral amino acid transporter 3 [K13576]

## Compounds on the reference map, across all species
L-Glutamate; L-Glutamine; Calcium cation; Diacylglycerol; Potassium cation; 3',5'-Cyclic AMP; D-myo-Inositol 1,4,5-trisphosphate; Sodium cation

This pathway is Glutamatergic synapse - Miniopterus natalensis (Natal long-fingered bat).
KEGG pathway mna04724
Class: Organismal Systems > Nervous system

Glutamate is the major excitatory neurotransmitter in the mammalian central nervous system(CNS). Glutamate is packaged into synaptic vesicles in the presynaptic terminal. Once released into the synaptic cleft, glutamate acts on postsynaptic ionotropic glutamate receptors (iGluRs) to mediate fast excitatory synaptic transmission. Glutamate can also act on metabotropic glutamate receptors (mGluRs) and exert a variety of modulatory effects through their coupling to G proteins and the subsequent recruitment of second messenger systems. Presynaptically localized Group II and Group III mGluRs are thought to represent the classical inhibitory autoreceptor mechanism that suppresses excess glutamate release. After its action on these receptors, glutamate can be removed from the synaptic cleft by EAATs located either on the presynaptic terminal, neighboring glial cells, or the postsynaptic neuron. In glia, glutamate is converted to glutamine, which is then transported back to the presynaptic terminal and converted back to glutamate.

## Related pathways
  Citrate cycle (TCA cycle); Calcium signaling pathway; Long-term potentiation; Synaptic vesicle cycle; Long-term depression
